EMBL GEMs Prochlorococcus marinus str MIT 9107: Cysteine Metabolism
Organism: Prochlorococcus marinus str MIT 9107
10 reactions and 13 genes.
The model file names no subsystems; reactions are grouped by the subsystem or pathway that their identifiers have in BiGG, VMH, KEGG or MetaCyc, so a group may be only a fragment of its pathway.

reaction | equation | compartment | EC | gene rule | PMID
AMPTASECG: Alanyl aminopeptidase (cys-gly) | Cys-Gly + H2O => L-Cysteine + Glycine | cytosol | 3.4.13.18 | WP_032513136.1 or WP_032514480.1 or WP_032514650.1 | -
CYSDS: Cysteine Desulfhydrase | L-Cysteine + H2O => Hydrogen sulfide + Ammonium + Pyruvate | cytosol | 4.4.1.8 | WP_032513313.1 | -
CYSS: Cysteine synthase | O-Acetyl-L-serine + Hydrogen sulfide => Acetate + L-Cysteine + H+ | cytosol | 2.5.1.65 | WP_032513982.1 or WP_032514713.1 | -
CYSDSF: Cysteine desulfurase | L-Cysteine => L-Alanine + Sulfur | cytosol | - | WP_032514650.1 | -
SADT2: Sulfate adenyltransferase | ATP + GTP + H2O + Sulfate => Adenosine 5'-phosphosulfate + GDP + Phosphate + Diphosphate | cytosol | 2.7.7.4 | WP_032513798.1 | -
ADSK: Adenylyl-sulfate kinase | Adenosine 5'-phosphosulfate + ATP => ADP + H+ + 3'-Phosphoadenylyl sulfate | cytosol | 2.7.1.25 | WP_032514655.1 or WP_032523401.1 | -
PAPSR: Phosphoadenylyl-sulfate reductase (thioredoxin) | 3'-Phosphoadenylyl sulfate + Reduced thioredoxin => 2 H+ + Adenosine 3',5'-bisphosphate + Sulfite + Oxidized thioredoxin | cytosol | 1.8.4.8 | WP_032523613.1 | -
BPNT: 3',5'-bisphosphate nucleotidase | H2O + Adenosine 3',5'-bisphosphate => AMP + Phosphate | cytosol | 3.1.3.7 | WP_032512969.1 | -
PAPSR2: Phosphoadenylyl-sulfate reductase (glutaredoxin) | Glutaredoxin (reduced) + 3'-Phosphoadenylyl sulfate => Glutaredoxin (oxidized) + 2 H+ + Adenosine 3',5'-bisphosphate + Sulfite | cytosol | 1.8.4.8 | WP_032514227.1 | -
SERAT: Serine O-acetyltransferase | Acetyl-CoA + L-Serine <=> O-Acetyl-L-serine + CoA | cytosol | 2.3.1.30 | WP_032513506.1 | -